Organism: Streptomyces himastatinicus ATCC 53653. Proteins placed by automatic annotation (unreviewed entries).

Sub-pathway: L-tryptophan from chorismate
Step 1 of 5: anthranilate synthase (EC 4.1.3.27). Genes: trpE (SSOG_06634, D9WAH9)
  chorismate + L-glutamine = anthranilate + pyruvate + L-glutamate + H(+) [RHEA:21732]
Step 2 of 5: anthranilate phosphoribosyltransferase (EC 2.4.2.18). Genes: trpD (SSOG_06508, D9W912)
  N-(5-phospho-beta-D-ribosyl)anthranilate + diphosphate = 5-phospho-alpha-D-ribose 1-diphosphate + anthranilate [RHEA:11768]
Step 3 of 5: phosphoribosylanthranilate isomerase (EC 5.3.1.24); 1-(5-phosphoribosyl)-5-[(5-phosphoribosylamino)methylideneamino]imidazole-4-carboxamide isomerase (EC 5.3.1.16). Genes: priA (SSOG_06614, D9WAF9)
  N-(5-phospho-beta-D-ribosyl)anthranilate = 1-(2-carboxyphenylamino)-1-deoxy-D-ribulose 5-phosphate [RHEA:21540]
  1-(5-phospho-beta-D-ribosyl)-5-[(5-phospho-beta-D-ribosylamino)methylideneamino]imidazole-4-carboxamide = 5-[(5-phospho-1-deoxy-D-ribulos-1-ylimino)methylamino]-1-(5-phospho-beta-D-ribosyl)imidazole-4-carboxamide [RHEA:15469]
Step 4 of 5: indole-3-glycerol-phosphate synthase (EC 4.1.1.48). Genes: trpC (SSOG_06638, D9WAI3)
  1-(2-carboxyphenylamino)-1-deoxy-D-ribulose 5-phosphate + H(+) = (1S,2R)-1-C-(indol-3-yl)glycerol 3-phosphate + CO2 + H2O [RHEA:23476]
Step 5 of 5: tryptophan synthase (EC 4.2.1.20). Genes: trpB (SSOG_06639, D9WAI4), SSOG_06640 (D9WAI5)
  (1S,2R)-1-C-(indol-3-yl)glycerol 3-phosphate + L-serine = D-glyceraldehyde 3-phosphate + L-tryptophan + H2O [RHEA:10532]

Pathway: L-tryptophan biosynthesis (amino-acid biosynthesis) in Streptomyces himastatinicus ATCC 53653.
